Organism: Staphylococcus lloydii. Proteins placed by automatic annotation (unreviewed entries).

Other members. Genes: ISP08_04415 (A0A7T1B1R7)

Pathway: sucrose metabolism (glycan biosynthesis) in Staphylococcus lloydii.
